D-tagatose 6-phosphate degradation in Caldibacillus debilis GB1

Class: Carbohydrate metabolism. Proteins placed by automatic annotation (unreviewed entries).

Sub-pathway: D-glyceraldehyde 3-phosphate and glycerone phosphate from D-tagatose 6-phosphate
Step 1 of 2: tagatose-6-phosphate kinase (EC 2.7.1.144). Genes: Cdeb_02242 (A0A420VB88), Cdeb_01838 (A0A420VC97), Cdeb_03241 (A0A420VFQ0)
  D-tagatofuranose 6-phosphate + ATP = D-tagatofuranose 1,6-bisphosphate + ADP + H(+) [RHEA:12420]

Not placed at a step:
Other members. Genes: Cdeb_01837 (A0A420VCJ4)
